CTP biosynthesis via de novo pathway in Arthrobacter oryzae

Class: Pyrimidine metabolism. Proteins placed by automatic annotation (unreviewed entries).

Sub-pathway: UDP from UMP (UMPK route)
Step 1 of 1: UMP kinase (EC 2.7.4.22). Genes: pyrH (D7003_05900, A0A3N0C4P2)
  UMP + ATP = UDP + ADP [RHEA:24400]

Sub-pathway: CTP from UDP
Step 2 of 2: CTP synthase (glutamine hydrolyzing) (EC 6.3.4.2). Genes: pyrG (D7003_15275, A0A3N0BS61)
  UTP + L-glutamine + ATP + H2O = CTP + L-glutamate + ADP + phosphate + 2 H(+) [RHEA:26426]
  L-glutamine + H2O = L-glutamate + NH4(+) [RHEA:15889]
  UTP + NH4(+) + ATP = CTP + ADP + phosphate + 2 H(+) [RHEA:16597]
